UDP-N-acetyl-alpha-D-glucosamine biosynthesis in Seriola lalandi dorsalis

Class: Nucleotide-sugar biosynthesis. Proteins placed by automatic annotation (unreviewed entries).

Sub-pathway: N-acetyl-alpha-D-glucosamine 1-phosphate from alpha-D-glucosamine 6-phosphate (route I)
Step 1 of 2: glucosamine-phosphate N-acetyltransferase (EC 2.3.1.4). Genes: ENSSLDG00000004908.1 (A0A3B4WP30)
  D-glucosamine 6-phosphate + acetyl-CoA = N-acetyl-D-glucosamine 6-phosphate + CoA + H(+) [RHEA:10292]
Step 2 of 2: phosphoacetylglucosamine mutase (EC 5.4.2.3). Genes: ENSSLDG00000025462.1 (A0A3B4ZDP7)
  N-acetyl-alpha-D-glucosamine 1-phosphate = N-acetyl-D-glucosamine 6-phosphate [RHEA:23804]

Sub-pathway: alpha-D-glucosamine 6-phosphate from D-fructose 6-phosphate
Step 1 of 1: glutamine--fructose-6-phosphate transaminase (isomerizing) (EC 2.6.1.16). Genes: ENSSLDG00000004687.1 (A0A3B4WYX9), ENSSLDG00000008529.1 (A0A3B4X017)
  D-fructose 6-phosphate + L-glutamine = D-glucosamine 6-phosphate + L-glutamate [RHEA:13237]
